# 404061 targets

Organism: Selaginella moellendorffii
Source: PlantRegMap
Method: promoter scan with the factor's binding motif, no further support

Genes with the motif in their promoter (28):
418969, 443125, 99929, 147026, 437623, 75715, 440673, 414507, 150195, 130937, 431570, 408652, 403643, 447839, 110584, 411796, 270383, 177604, 123330, 415581, 428273, 437388, 79372, 446322, 403642,
233193, 57965, 270225
